Sucrose metabolism in Geobacillus zalihae

Class: Glycan biosynthesis. Proteins placed by automatic annotation (unreviewed entries).

Other members. Genes: IC807_13200 (A0A7H1RSX4)
